Pathway: Pyrimidine metabolism - Corynebacterium resistens
KEGG pathway crd00240
Organism: Corynebacterium resistens (Prokaryotes > Bacteria > Actinomycetota > Corynebacterium)
Derived from the reference map by orthology, which does not show that the pathway is active here.
Class: Metabolism > Nucleotide metabolism

## Pyrimidine deoxyribonucleotide biosynthesis, UDP => dTTP (module M00938, complete in this genome)
1. UDP => dUDP. dUDP + Thioredoxin disulfide + H2O <=> Thioredoxin + UDP (R02018, EC 1.17.4.1). Catalysed by ribonucleoside-diphosphate reductase alpha chain: nrdE (CRES_0415); ribonucleoside-diphosphate reductase beta chain: nrdF2 (CRES_0221), nrdF (CRES_0417).
2. dUDP <=> dUTP. ATP + dUDP <=> ADP + dUTP (R02331, EC 2.7.4.6). Catalysed by nucleoside-diphosphate kinase: ndk (CRES_0634).
3. dUTP => dUMP. dUTP + H2O <=> dUMP + Diphosphate (R02100, EC 3.6.1.23). Catalysed by dUTP diphosphatase: dut (CRES_1173).
4. dUMP => dTMP. dUMP + 5,10-Methylenetetrahydrofolate <=> Dihydrofolate + dTMP (R02101, EC 2.1.1.45). Catalysed by thymidylate synthase: thyA (CRES_0358). Alternatively: 5,10-Methylenetetrahydrofolate + dUMP + NADPH + H+ <=> Tetrahydrofolate + dTMP + NADP+ (R06613, EC 2.1.1.148). Catalysed by thymidylate synthase (FAD): thyX (CRES_1224).
5. dTMP => dTDP. ATP + dTMP <=> ADP + dTDP (R02094, EC 2.7.4.9). Catalysed by dTMP kinase: tmk (CRES_1724).
6. dTDP <=> dTTP. ATP + dTDP <=> ADP + dTTP (R02093, EC 2.7.4.6). Catalysed by nucleoside-diphosphate kinase: ndk.

## Pyrimidine ribonucleotide biosynthesis, UMP => UDP/UTP,CDP/CTP (module M00052, complete in this genome)
1. UMP <=> UDP. ATP + UMP <=> ADP + UDP (R00158, EC 2.7.4.22). Catalysed by uridylate kinase: pyrH (CRES_1265).
2. UDP <=> UTP. ATP + UDP <=> ADP + UTP (R00156, EC 2.7.4.6). Catalysed by nucleoside-diphosphate kinase: ndk.
3. UTP => CTP. ATP + UTP + Ammonia <=> ADP + Orthophosphate + CTP (R00571, EC 6.3.4.2). Catalysed by CTP synthase: pyrG (CRES_0969). Alternatively: ATP + UTP + L-Glutamine + H2O <=> ADP + Orthophosphate + CTP + L-Glutamate (R00573, EC 6.3.4.2). Catalysed by CTP synthase: pyrG.
4. CTP <=> CDP. ATP + CDP <=> ADP + CTP (R00570, EC 2.7.4.6). Catalysed by nucleoside-diphosphate kinase: ndk.

## Deoxyribonucleotide biosynthesis, ADP/GDP/CDP/UDP => dATP/dGTP/dCTP/dUTP (module M00053, complete in this genome)
1. ADP => dADP. dADP + Thioredoxin disulfide + H2O <=> Thioredoxin + ADP (R02017, EC 1.17.4.1). Catalysed by ribonucleoside-diphosphate reductase alpha chain: nrdE; ribonucleoside-diphosphate reductase beta chain: nrdF2, nrdF.
2. dADP => dATP. ATP + dADP <=> ADP + dATP (R01137, EC 2.7.4.6). Catalysed by nucleoside-diphosphate kinase: ndk.
3. New starting compound: GDP => dGDP. dGDP + Thioredoxin disulfide + H2O <=> GDP + Thioredoxin (R02019, EC 1.17.4.1). Catalysed by ribonucleoside-diphosphate reductase alpha chain: nrdE; ribonucleoside-diphosphate reductase beta chain: nrdF2, nrdF.
4. dGDP => dGTP. ATP + dGDP <=> ADP + dGTP (R01857, EC 2.7.4.6). Catalysed by nucleoside-diphosphate kinase: ndk.
5. New starting compound: CDP => dCDP. dCDP + Thioredoxin disulfide + H2O <=> Thioredoxin + CDP (R02024, EC 1.17.4.1). Catalysed by ribonucleoside-diphosphate reductase alpha chain: nrdE; ribonucleoside-diphosphate reductase beta chain: nrdF2, nrdF.
6. dCDP <=> dCTP. ATP + dCDP <=> ADP + dCTP (R02326, EC 2.7.4.6). Catalysed by nucleoside-diphosphate kinase: ndk.
7. New starting compound: UDP => dUDP. Reaction R02018 (nrdE, nrdF2, nrdF), as in step 1 of module M00938.
8. dUDP <=> dUTP. Reaction R02331 (ndk), as in step 2 of module M00938.

## De novo pyrimidine biosynthesis, glutamine (+ PRPP) => UMP (module M00051, partly present)
1. L-Glutamine => Carbamoyl phosphate. 2 ATP + L-Glutamine + HCO3- + H2O <=> 2 ADP + Orthophosphate + L-Glutamate + Carbamoyl phosphate (R00575, EC 6.3.5.5). Catalysed by carbamoyl-phosphate synthase large subunit: carB (CRES_1103); carbamoyl-phosphate synthase small subunit: carA (CRES_1104).
2. Carbamoyl phosphate => N-Carbamoyl-L-aspartate. Carbamoyl phosphate + L-Aspartate <=> Orthophosphate + N-Carbamoyl-L-aspartate (R01397, EC 2.1.3.2). Catalysed by aspartate carbamoyltransferase catalytic subunit: pyrB (CRES_1106).
3. N-Carbamoyl-L-aspartate <=> (S)-Dihydroorotate. (S)-Dihydroorotate + H2O <=> N-Carbamoyl-L-aspartate (R01993, EC 3.5.2.3). Catalysed by dihydroorotase: pyrC (CRES_1105).
4. (S)-Dihydroorotate <=> Orotate. (S)-Dihydroorotate + Quinone <=> Orotate + Hydroquinone (R01868, EC 1.3.5.2). Catalysed by dihydroorotate dehydrogenase: pyrD (CRES_1041).
5. Orotate + 5-Phospho-alpha-D-ribose 1-diphosphate <=> Orotidine 5'-phosphate. Orotidine 5'-phosphate + Diphosphate <=> Orotate + 5-Phospho-alpha-D-ribose 1-diphosphate (R01870, EC 2.4.2.10). Catalysed by orotate phosphoribosyltransferase: pyrE (CRES_0290).
6. Orotidine 5'-phosphate => UMP. Orotidine 5'-phosphate <=> UMP + CO2 (R00965, EC 4.1.1.23). Catalysed by orotidine-5'-phosphate decarboxylase: pyrF (CRES_1102).

## Further reactions
* Uracil => UMP. UMP + Diphosphate <=> Uracil + 5-Phospho-alpha-D-ribose 1-diphosphate (R00966, EC 2.4.2.9). Catalysed by uracil phosphoribosyltransferase: upp (CRES_1769); pyrimidine operon attenuation protein / uracil phosphoribosyltransferase: pyrR (CRES_1107).
* UMP => Uridine. UMP + H2O <=> Uridine + Orthophosphate (R00963, EC 3.1.3.5). Catalysed by 5'-nucleotidase: nucI (CRES_1125).
* Uridine => Uracil. Uridine + H2O <=> Uracil + D-Ribose (R01080, EC 3.2.2.3). Catalysed by inosine/uridine nucleosidase: uriH (CRES_2155).
* dUMP => dUDP. ATP + dUMP <=> ADP + dUDP (R02098, EC 2.7.4.9). Catalysed by dTMP kinase: tmk.
* dUMP => Deoxyuridine. dUMP + H2O <=> Deoxyuridine + Orthophosphate (R02102, EC 3.1.3.5). Catalysed by 5'-nucleotidase: nucI.
* dTMP => Thymidine. dTMP + H2O <=> Thymidine + Orthophosphate (R01569, EC 3.1.3.5). Catalysed by 5'-nucleotidase: nucI.
* dTTP => dTMP. dTTP + H2O <=> dTMP + Diphosphate (R11323, EC 3.6.1.-). Catalysed by nucleoside triphosphate pyrophosphatase: maf (CRES_1754).
* UTP => UMP. UTP + H2O <=> UMP + Diphosphate (R00662, EC 3.6.1.-). Catalysed by nucleoside triphosphate pyrophosphatase: maf.
* CTP => CMP. CTP + H2O <=> CMP + Diphosphate (R00515, EC 3.6.1.-). Catalysed by nucleoside triphosphate pyrophosphatase: maf.
* CMP => Cytidine. CMP + H2O <=> Cytidine + Orthophosphate (R00511, EC 3.1.3.5). Catalysed by 5'-nucleotidase: nucI.
* dCMP => Deoxycytidine. dCMP + H2O <=> Deoxycytidine + Orthophosphate (R01664, EC 3.1.3.5). Catalysed by 5'-nucleotidase: nucI.
* 2'-Deoxy-5-hydroxymethylcytidine-5'-diphosphate => 2'-Deoxy-5-hydroxymethylcytidine-5'-triphosphate. 2'-Deoxy-5-hydroxymethylcytidine-5'-diphosphate + ATP <=> 2'-Deoxy-5-hydroxymethylcytidine-5'-triphosphate + ADP (R00139, EC 2.7.4.6). Catalysed by nucleoside-diphosphate kinase: ndk.
* dCTP => dUTP. dCTP + H2O <=> dUTP + Ammonia (R02325, EC 3.5.4.13). Catalysed by dCTP deaminase: dcd (CRES_0595).

## Compounds on the reference map, across all species
UDP; DNA; RNA; CMP; CTP; L-Glutamine; UTP; Urea; beta-Alanine; UMP; Uracil; CDP; 5-Phospho-alpha-D-ribose 1-diphosphate; Carbamoyl phosphate; Thymine; Thymidine; 3-Oxopropanoate; dCMP; Orotate; Uridine; (S)-Dihydroorotate; dTDP; dTMP; dUMP; Cytosine; Malonate; 5,6-Dihydrouracil; N-Carbamoyl-L-aspartate; dCTP; dTTP; dUTP; Cytidine; Deoxyuridine; 2-Deoxy-D-ribose 1-phosphate; dCDP; Barbiturate; Deoxycytidine; 3',5'-Cyclic CMP; 3-Hydroxypropanoate; Orotidine 5'-phosphate; Pseudouridine 5'-phosphate; (R)-3-Amino-2-methylpropanoate; dUDP; 3'-UMP; Carbamate; Pseudouridine; Methylmalonate; 2',3'-Cyclic CMP; 2',3'-Cyclic UMP; 5-Methylcytosine; 3-Ureidopropionate; 5-Hydroxymethyldeoxycytidylate; 5-Methylbarbiturate; 3'-CMP; P1,P4-Bis(5'-uridyl) tetraphosphate; 2'-Deoxy-5-hydroxymethylcytidine-5'-diphosphate; 2'-Deoxy-5-hydroxymethylcytidine-5'-triphosphate; 3-Oxo-3-ureidopropanoate; (Z)-3-Ureidoacrylate peracid; (Z)-3-Peroxyaminoacrylate; Aminoacrylate; Ureidoacrylate; 3-Oxo-3-ureidoisobutyrate; (R)-5,6-Dihydrothymine; (R)-3-Ureidoisobutyrate; 3',5'-Cyclic UMP

## Modules complete in this genome
* Pyrimidine ribonucleotide biosynthesis, UMP => UDP/UTP,CDP/CTP (M00052)
* Deoxyribonucleotide biosynthesis, ADP/GDP/CDP/UDP => dATP/dGTP/dCTP/dUTP (M00053)
* Pyrimidine deoxyribonucleotide biosynthesis, UDP => dTTP (M00938)

## Related pathways
* Pentose phosphate pathway; Arginine biosynthesis; Alanine, aspartate and glutamate metabolism; Valine, leucine and isoleucine degradation; beta-Alanine metabolism
